One subsystem of 57171.3 (emmamglass/ProbioticsAndWomensHealth), a genome-scale metabolic model of Corynebacterium mucifaciens: 22 reactions and 13 genes.
The model file names no subsystems; reactions are grouped by the subsystem or pathway that their identifiers have in BiGG, VMH, KEGG or MetaCyc, so a group may be only a fragment of its pathway.
Gene identifiers with a prefix, such as cuv:CUREI_05375, appear to be sequence matches in KEGG and can belong to other species.

1. Menf, EC 5.4.4.2, 5.4.99.6
   Chorismate <=> Isochorismate  (cytosol)
   Genes: cuv:CUREI_05375

2. Sephchc Synthase, EC 2.2.1.9
   2-Oxoglutarate + H+ + Isochorismate => 2-Succinyl-5-enolpyruvyl-6-hydroxy-3-cyclohexene-1-carboxylate + CO2  (cytosol)
   Genes: cuv:CUREI_01380

3. R08588, EC 1.21.-.-
   Dehypoxanthine futalosine => Cyclic de-hypoxanthine futalosine + 2 H+  (cytosol)
   Genes: tts:Ththe16_1102

4. R08774, EC 2.1.1.201
   2-Polyprenyl-6-methoxy-1,4-benzoquinone + S-Adenosyl-L-methionine <=> 2-Polyprenyl-3-methyl-6-methoxy-1,4-benzoquinone + S-Adenosyl-homocysteine + H+  (cytosol)
   Genes: cuv:CUREI_01420

5. S-Adenosyl-L-Methione:Demethylmenaquinone Methyltransferase, EC 2.1.1.163
   2dmmq7 + S-Adenosyl-L-methionine <=> mql7 + S-Adenosyl-homocysteine + H+  (cytosol)
   Genes: cuv:CUREI_01420

6. S-adenosyl-L-methione:demethylmenaquinol methyltransferase, EC 2.1.1.163
   Demethylmenaquinol + S-Adenosyl-L-methionine <=> Menaquinol + S-Adenosyl-homocysteine + H+  (cytosol)
   Genes: cuv:CUREI_01420

7. R05614, EC 2.1.1.64
   2-Octaprenyl-3-methyl-5-hydroxy-6-methoxy-1,4-benzoquinone + S-Adenosyl-L-methionine <=> Ubiquinone-8 + S-Adenosyl-homocysteine + 3 H+  (cytosol)
   Genes: sna:Snas_0147

8. S-Adenosyl-L-Methionine:3-(All-Trans-Octaprenyl)Benzene-1,2-Diol 2-O-Methyltransferase, EC 2.1.1.222
   2-Octaprenyl-6-hydroxyphenol + S-Adenosyl-L-methionine <=> 2-Octaprenyl-6-methoxyphenol + S-Adenosyl-homocysteine + H+  (cytosol)
   Genes: sna:Snas_0147

9. S-Adenosyl-L-Methionine:3-Polyprenylcatechol 1-O-Methyltransferase;, EC 2.1.1.-, 2.1.1.222
   3-Polyprenylcatechol + S-Adenosyl-L-methionine <=> 2-Polyprenyl-6-methoxyphenol + S-Adenosyl-homocysteine + H+  (cytosol)
   Genes: sna:Snas_0147

10. R08781, EC 2.1.1.114, 2.1.1.64
   2-Polyprenyl-3-methyl-5-hydroxy-6-methoxy-1,4-benzoquinone + S-Adenosyl-L-methionine <=> S-Adenosyl-homocysteine + Q  (cytosol)
   Genes: sna:Snas_0147

11. Nadh:Menaquinone Oxidoreductase, EC 1.6.5.2
   NADH + H+ + mql7 <=> NAD + Menaquinol  (cytosol)
   Genes: pact:CA264_10595

12. rxn03397_c, EC 2.1.1.201
   2-Octaprenyl-6-methoxy-1,4-benzoquinone + S-Adenosyl-L-methionine => 2-Octaprenyl-3-methyl-6-methoxy-1,4-benzoquinone + S-Adenosyl-homocysteine + H+  (cytosol)
   Genes: cuv:CUREI_01420

13. Tyrosine Transaminase, EC 2.6.1.1, 2.6.1.5, 2.6.1.57
   L-Tyrosine + 2-Oxoglutarate <=> L-Glutamate + p-hydroxyphenylpyruvate  (cytosol)
   Genes: cuv:CUREI_04055

14. 4-Hydroxyphenylpyruvate:Oxygen Oxidoreductase (Hydroxylating,Decarboxylating), EC 1.13.11.27
   O2 + p-hydroxyphenylpyruvate => Homogentisate + CO2  (cytosol)

15. RXN-2562, EC 2.1.1.95
   delta-Tocopherol + S-Adenosyl-L-methionine => beta-Tocopherol + S-Adenosyl-homocysteine + H+  (cytosol)
   Genes: ery:CP97_05405

16. S-adenosyl-L-methionine:gamma-tocopherol 5-O-methyltransferase, EC 2.1.1.95
   gamma-Tocopherol + S-Adenosyl-L-methionine => Vitamin E + S-Adenosyl-homocysteine + H+  (cytosol)
   Genes: ery:CP97_05405

17. (1R,6R)-6-hydroxy-2-succinylcyclohexa-2,4-diene-1-carboxylate hydrolyase (2-succinylbenzoate-forming), EC 4.2.1.113
   SHCHC => H2O + Succinylbenzoate  (cytosol)
   Genes: cuv:CUREI_01330

18. O-Succinylbenzoate:CoA ligase (AMP-forming), EC 6.2.1.26
   Succinylbenzoate + ATP + CoA => Succinylbenzoyl-CoA + PPi + AMP + H+  (cytosol)
   Genes: cuv:CUREI_01275

19. Naphthoate Synthase, EC 4.1.3.36
   H+ + Succinylbenzoyl-CoA <=> H2O + 1,4-Dihydroxy-2-naphthoyl-CoA  (cytosol)
   Genes: cuv:CUREI_01320

20. 1,4-dihydroxy-2-naphthoyl-CoA hydrolase, EC 3.1.2.28
   1,4-Dihydroxy-2-naphthoyl-CoA + H2O => 1-4-Dihydroxy-2-naphthoate + CoA + H+  (cytosol)
   Genes: cuv:CUREI_05985

21. rxn04673, EC 2.5.1.-
   Phytyl diphosphate + 1-4-Dihydroxy-2-naphthoate => Demethylphylloquinone + CO2 + PPi + 2 H+  (cytosol)
   Genes: cuv:CUREI_01210

22. rxn04674, EC 2.1.1.163
   Demethylphylloquinone + S-Adenosyl-L-methionine => Vitamin K1 + S-Adenosyl-homocysteine + H+  (cytosol)
   Genes: cuv:CUREI_01420

Genes: cuv:CUREI_05375, tts:Ththe16_1102, cuv:CUREI_01420, cuv:CUREI_01275, pact:CA264_10595, cuv:CUREI_01380, cuv:CUREI_05985, cuv:CUREI_01210, cuv:CUREI_04055, sna:Snas_0147, ery:CP97_05405, cuv:CUREI_01330, cuv:CUREI_01320

Subsystem: Ubiquinone and other terpenoid-quinone biosynthesis